External stimuli response > temperature > sensing and signalling > temperature sensor protein (CNGC2)
Vanilla planifolia, MapMan bin assignment (PLAZA 5.0)

Identifier: 26.4.1.1
Parent bin: External stimuli response > temperature > sensing and signalling

Genes assigned to this bin (1):
- HPP92_014242
